Glycerolipid metabolism - Arthrobacter jiangjiafuii
KEGG pathway ajg00561
Organism: Arthrobacter jiangjiafuii (Prokaryotes > Bacteria > Actinomycetota > Arthrobacter)
Genes are placed on KEGG's reference pathway by orthology. The organism may not use every step.
Class: Metabolism > Lipid metabolism

[Reactions]
- 1-Acyl-sn-glycerol 3-phosphate => Phosphatidate. Phosphatidate + CoA <=> 1-Acyl-sn-glycerol 3-phosphate + Acyl-CoA (R02241, EC 2.3.1.51). Catalysed by 1-acyl-sn-glycerol-3-phosphate acyltransferase: KKR91_06470, KKR91_09405.
- sn-Glycerol 3-phosphate => Glycerol. sn-Glycerol 3-phosphate + H2O <=> Glycerol + Orthophosphate (R00841, EC 3.1.3.21). Catalysed by glycerol-1-phosphatase: KKR91_06180.
- Glycerol => sn-Glycerol 3-phosphate. ATP + Glycerol <=> ADP + sn-Glycerol 3-phosphate (R00847, EC 2.7.1.30). Catalysed by glycerol kinase: glpK (KKR91_10060).
- Glycerone => Glycerone phosphate. Phosphoenolpyruvate + Glycerone <=> Pyruvate + Glycerone phosphate (R01012, EC 2.7.1.121). Catalysed by phosphoenolpyruvate---glycerone phosphotransferase subunit DhaK: dhaK (KKR91_00515), dhaK (KKR91_10395); phosphoenolpyruvate---glycerone phosphotransferase subunit DhaL: dhaL (KKR91_00520), dhaL (KKR91_10390); phosphoenolpyruvate---glycerone phosphotransferase subunit DhaM: dhaM (KKR91_00525).
- D-Glyceraldehyde <=> D-Glycerate. D-Glyceraldehyde + NAD+ + H2O <=> D-Glycerate + NADH + H+ (R01752, EC 1.2.1.3). Catalysed by aldehyde dehydrogenase (NAD+): KKR91_00355, KKR91_09730.
- D-Glycerate => 2-Phospho-D-glycerate. D-Glycerate + ATP <=> 2-Phospho-D-glycerate + ADP (R08572, EC 2.7.1.165). Catalysed by glycerate 2-kinase: KKR91_00340.
- Glycerol <=> D-Glyceraldehyde. Glycerol + NADP+ <=> D-Glyceraldehyde + NADPH + H+ (R01041, EC 1.1.1.2). Catalysed by alcohol dehydrogenase (NADP+): KKR91_06830, KKR91_07520.
